Organism: Thalassococcus profundi. Proteins placed by automatic annotation (unreviewed entries).

Sub-pathway: glutathione from L-cysteine and L-glutamate
Step 2 of 2: glutathione synthase (EC 6.3.2.3). Genes: gshB (DU478_15745, A0A369TJ74)
  gamma-L-glutamyl-L-cysteine + glycine + ATP = glutathione + ADP + phosphate + H(+) [RHEA:13557]

Pathway: glutathione biosynthesis (sulfur metabolism) in Thalassococcus profundi.
